# Valine, leucine and isoleucine degradation - Pantoea eucalypti
KEGG pathway pey00280
Organism: Pantoea eucalypti (Prokaryotes > Bacteria > Enterobacteria > Pantoea)
The steps and any description are KEGG's general ones. This genome's genes are matched to them by orthology.
Class: Metabolism > Amino acid metabolism

Reactions:
* L-Leucine <=> 4-Methyl-2-oxopentanoate. L-Leucine + 2-Oxoglutarate <=> 4-Methyl-2-oxopentanoate + L-Glutamate (R01090, EC 2.6.1.42). Catalysed by branched-chain amino acid aminotransferase: EE896_20300, EE896_01030.
* Enzyme N6-(dihydrolipoyl)lysine => Enzyme N6-(lipoyl)lysine. Enzyme N6-(dihydrolipoyl)lysine + NAD+ <=> Enzyme N6-(lipoyl)lysine + NADH + H+ (R07618, EC 1.8.1.4). Catalysed by dihydrolipoyl dehydrogenase: lpdA (EE896_15845).
* 2-Methylbut-2-enoyl-CoA => (2S,3S)-3-Hydroxy-2-methylbutanoyl-CoA. (2S,3S)-3-Hydroxy-2-methylbutanoyl-CoA <=> 2-Methylbut-2-enoyl-CoA + H2O (R04204, EC 4.2.1.17). Catalysed by 3-hydroxyacyl-CoA dehydrogenase / enoyl-CoA hydratase / 3-hydroxybutyryl-CoA epimerase: fadJ (EE896_05945); 3-hydroxyacyl-CoA dehydrogenase / enoyl-CoA hydratase / 3-hydroxybutyryl-CoA epimerase / enoyl-CoA isomerase: fadB (EE896_18110).
* (2S,3S)-3-Hydroxy-2-methylbutanoyl-CoA <=> 2-Methylacetoacetyl-CoA. (2S,3S)-3-Hydroxy-2-methylbutanoyl-CoA + NAD+ <=> 2-Methylacetoacetyl-CoA + NADH + H+ (R04203, EC 1.1.1.35). Catalysed by 3-hydroxyacyl-CoA dehydrogenase / enoyl-CoA hydratase / 3-hydroxybutyryl-CoA epimerase: fadJ; 3-hydroxyacyl-CoA dehydrogenase / enoyl-CoA hydratase / 3-hydroxybutyryl-CoA epimerase / enoyl-CoA isomerase: fadB.
* 2-Methylacetoacetyl-CoA => Propanoyl-CoA + Acetyl-CoA. Propanoyl-CoA + Acetyl-CoA <=> CoA + 2-Methylacetoacetyl-CoA (R00927, EC 2.3.1.16). Catalysed by acetyl-CoA acyltransferase: fadI (EE896_05940), fadA (EE896_18115).
* Acetyl-CoA <=> Acetoacetyl-CoA. 2 Acetyl-CoA <=> CoA + Acetoacetyl-CoA (R00238, EC 2.3.1.16). Catalysed by acetyl-CoA acyltransferase: fadI, fadA.
* 2-Methylprop-2-enoyl-CoA => (S)-3-Hydroxyisobutyryl-CoA. 2-Methylprop-2-enoyl-CoA + H2O <=> (S)-3-Hydroxyisobutyryl-CoA (R04224, EC 4.2.1.17). Catalysed by 3-hydroxyacyl-CoA dehydrogenase / enoyl-CoA hydratase / 3-hydroxybutyryl-CoA epimerase: fadJ; 3-hydroxyacyl-CoA dehydrogenase / enoyl-CoA hydratase / 3-hydroxybutyryl-CoA epimerase / enoyl-CoA isomerase: fadB.
* (S)-3-Hydroxyisobutyrate <=> (S)-Methylmalonate semialdehyde. (S)-3-Hydroxyisobutyrate + NAD+ <=> (S)-Methylmalonate semialdehyde + NADH + H+ (R05066, EC 1.1.1.31). Catalysed by 3-hydroxyisobutyrate dehydrogenase: EE896_09950.
* (S)-Methylmalonate semialdehyde => Methylmalonate. (S)-Methylmalonate semialdehyde + NAD+ + H2O <=> Methylmalonate + NADH + H+ (R03869, EC 1.2.1.3). Catalysed by aldehyde dehydrogenase (NAD+): EE896_07280.
* 3-Methylcrotonyl-CoA <=> 3-Hydroxyisovaleryl-CoA. 3-Hydroxyisovaleryl-CoA <=> 3-Methylcrotonyl-CoA + H2O (R04137, EC 4.2.1.17). Catalysed by 3-hydroxyacyl-CoA dehydrogenase / enoyl-CoA hydratase / 3-hydroxybutyryl-CoA epimerase: fadJ; 3-hydroxyacyl-CoA dehydrogenase / enoyl-CoA hydratase / 3-hydroxybutyryl-CoA epimerase / enoyl-CoA isomerase: fadB.
* L-Valine <=> 3-Methyl-2-oxobutanoic acid. L-Valine + 2-Oxoglutarate <=> 3-Methyl-2-oxobutanoic acid + L-Glutamate (R01214, EC 2.6.1.42). Catalysed by branched-chain amino acid aminotransferase: EE896_20300, EE896_01030.
* 2-Methyl-3-oxopropanoate => Propanoyl-CoA. 2-Methyl-3-oxopropanoate + CoA + NAD+ <=> Propanoyl-CoA + CO2 + NADH + H+ (R00922, EC 1.2.1.27). Catalysed by malonate-semialdehyde dehydrogenase (acetylating) / methylmalonate-semialdehyde dehydrogenase: mmsA (EE896_01465).
* L-Isoleucine <=> (S)-3-Methyl-2-oxopentanoic acid. L-Isoleucine + 2-Oxoglutarate <=> (S)-3-Methyl-2-oxopentanoic acid + L-Glutamate (R02199, EC 2.6.1.42). Catalysed by branched-chain amino acid aminotransferase: EE896_20300, EE896_01030.
* L-3-Aminoisobutanoate <=> (S)-Methylmalonate semialdehyde. L-3-Aminoisobutanoate + 2-Oxoglutarate <=> (S)-Methylmalonate semialdehyde + L-Glutamate (R04188, EC 2.6.1.22). Catalysed by 4-aminobutyrate aminotransferase / (S)-3-amino-2-methylpropionate transaminase / 5-aminovalerate transaminase: gabT (EE896_07335).
